5-phospho-alpha-D-ribose 1-diphosphate biosynthesis in Tropicimonas sediminicola

Class: Metabolic intermediate biosynthesis. Proteins placed by automatic annotation (unreviewed entries).

Sub-pathway: 5-phospho-alpha-D-ribose 1-diphosphate from D-ribose 5-phosphate (route I)
Step 1 of 1: ribose-phosphate diphosphokinase (EC 2.7.6.1). Genes: prs (SAMN05421757_101264, A0A239CG97)
  D-ribose 5-phosphate + ATP = 5-phospho-alpha-D-ribose 1-diphosphate + AMP + H(+) [RHEA:15609]

Sub-pathway: 5-phospho-alpha-D-ribose 1-diphosphate from D-ribose 5-phosphate (route II)
Step 3 of 3: ribose 1,5-bisphosphate phosphokinase (EC 2.7.4.23). Genes: phnN (SAMN05421757_102542, A0A239F920)
  alpha-D-ribose 1,5-bisphosphate + ATP = 5-phospho-alpha-D-ribose 1-diphosphate + ADP [RHEA:20109]

Not placed at a step:
Member: phosphopentomutase (EC 5.4.2.7). Genes: deoB (SAMN05421757_11423, A0A239M942)
  alpha-D-ribose 1-phosphate = D-ribose 5-phosphate [RHEA:18793]
  2-deoxy-alpha-D-ribose 1-phosphate = 2-deoxy-D-ribose 5-phosphate [RHEA:27658]
